Isopentenyl diphosphate biosynthesis via DXP pathway in Roseivirga pacifica

Class: Isoprenoid biosynthesis. Proteins placed by automatic annotation (unreviewed entries).

Sub-pathway: isopentenyl diphosphate from 1-deoxy-D-xylulose 5-phosphate
Step 1 of 6: 1-deoxy-D-xylulose-5-phosphate reductoisomerase (EC 1.1.1.267). Genes: dxr (SAMN05216290_0238, A0A1I0MAJ8)
  2-C-methyl-D-erythritol 4-phosphate + NADP(+) = 1-deoxy-D-xylulose 5-phosphate + NADPH + H(+) [RHEA:13717]
Step 2 of 6: 2-C-methyl-D-erythritol 4-phosphate cytidylyltransferase (EC 2.7.7.60). Genes: ispD (SAMN05216290_1496, A0A1I0NV21)
  2-C-methyl-D-erythritol 4-phosphate + CTP + H(+) = 4-CDP-2-C-methyl-D-erythritol + diphosphate [RHEA:13429]
Step 3 of 6: 4-(cytidine 5'-diphospho)-2-C-methyl-D-erythritol kinase (EC 2.7.1.148). Genes: ispE (SAMN05216290_3071, A0A1I0R5E3)
  4-CDP-2-C-methyl-D-erythritol + ATP = 4-CDP-2-C-methyl-D-erythritol 2-phosphate + ADP + H(+) [RHEA:18437]
Step 4 of 6: 2-C-methyl-D-erythritol 2,4-cyclodiphosphate synthase (EC 4.6.1.12). Genes: ispF (SAMN05216290_1397, A0A1I0NR89)
  4-CDP-2-C-methyl-D-erythritol 2-phosphate = 2-C-methyl-D-erythritol 2,4-cyclic diphosphate + CMP [RHEA:23864]
Step 5 of 6: (E)-4-hydroxy-3-methylbut-2-enyl-diphosphate synthase (flavodoxin) (EC 1.17.7.3); (E)-4-hydroxy-3-methylbut-2-enyl-diphosphate synthase (ferredoxin) (EC 1.17.7.1). Genes: ispG (SAMN05216290_3442, A0A1I0RF78)
  (2E)-4-hydroxy-3-methylbut-2-enyl diphosphate + oxidized [flavodoxin] + H2O + 2 H(+) = 2-C-methyl-D-erythritol 2,4-cyclic diphosphate + reduced [flavodoxin] [RHEA:43604]
  (2E)-4-hydroxy-3-methylbut-2-enyl diphosphate + 2 oxidized [2Fe-2S]-[ferredoxin] + H2O = 2-C-methyl-D-erythritol 2,4-cyclic diphosphate + 2 reduced [2Fe-2S]-[ferredoxin] + H(+) [RHEA:26119]
Step 6 of 6: 4-hydroxy-3-methylbut-2-enyl diphosphate reductase (EC 1.17.7.4). Genes: ispH (SAMN05216290_0457, A0A1I0MLQ8), ispH (SAMN05216290_2590, A0A1I0QRB3)
  isopentenyl diphosphate + 2 oxidized [2Fe-2S]-[ferredoxin] + H2O = (2E)-4-hydroxy-3-methylbut-2-enyl diphosphate + 2 reduced [2Fe-2S]-[ferredoxin] + 2 H(+) [RHEA:24488]
  dimethylallyl diphosphate + 2 oxidized [2Fe-2S]-[ferredoxin] + H2O = (2E)-4-hydroxy-3-methylbut-2-enyl diphosphate + 2 reduced [2Fe-2S]-[ferredoxin] + 2 H(+) [RHEA:24825]
